Organism: Sphingomonas xinjiangensis. Proteins placed by automatic annotation (unreviewed entries).

Member: preQ1 synthase (EC 1.7.1.13). Genes: queF (FHT02_003486, A0A840YJA1)
  7-aminomethyl-7-carbaguanine + 2 NADP(+) = 7-cyano-7-carbaguanine + 2 NADPH + 3 H(+) [RHEA:13409]
Member: tRNA-guanosine(34) preQ1 transglycosylase (EC 2.4.2.29). Genes: tgt (FHT02_000978, A0A840YKM5)
  7-aminomethyl-7-carbaguanine + guanosine(34) in tRNA = 7-aminomethyl-7-carbaguanosine(34) in tRNA + guanine [RHEA:24104]
Member: S-adenosylmethionine:tRNA ribosyltransferase-isomerase (EC 2.4.99.17). Genes: queA (FHT02_000955, A0A840YPU1)
  7-aminomethyl-7-carbaguanosine(34) in tRNA + S-adenosyl-L-methionine = epoxyqueuosine(34) in tRNA + adenine + L-methionine + 2 H(+) [RHEA:32155]

Pathway: tRNA-queuosine biosynthesis (trna modification) in Sphingomonas xinjiangensis.
